Clusters of the STRING functional association network
Organism: Nocardia seriolae
Each line gives the genes, then the name.

APA94347.1, aspA-2, APA95814.1, APA95818.1, APA95819.1, asnB, APB00168.1, APB00461.1, APB00462.1, APB00463.1 -> Fumarase C C-terminus, and Asparagine metabolic process
aspA-2, APA95818.1, APB00168.1, APB00462.1, APB00463.1 -> Fumarase C C-terminus, and L-asparaginase, N-terminal
ribA, APA94406.1, APA94407.1, coaX, panD, panC, APA94411.1, folK, folB, folP, gch1, APA94734.1, ribD, npdA, coaA, APA95984.1, ribH, nudC, acpS, panB, APA97515.1, nadA, APA97517.1, nadC, coaE, APA98166.1, qns1, ribE, ribBA, ribH-2, APA98774.1, APA98775.1, ribH-3, APA99868.1, APA99869.1, pncC, ribF, coaD, nadE, nadD, ribBA-2, folC, pncB, APB01188.1, APB01287.1, APB01288.1, APB01289.1, APB01290.1, APB01291.1, pntB, APB01293.1, APB01378.1 -> Mixed, incl. Riboflavin metabolic process, and Nicotinate and nicotinamide metabolism
ribA, APA94406.1, APA94407.1, coaX, panD, panC, APA94411.1, folK, folB, folP, gch1, APA94734.1, ribD, coaA, APA95984.1, ribH, acpS, panB, coaE, APA98166.1, ribE, ribBA, ribH-2, APA98774.1, APA98775.1, ribH-3, APA99868.1, APA99869.1, ribF, coaD, ribBA-2, folC, APB01378.1 -> Riboflavin metabolic process, and Pantothenate and CoA biosynthesis
ribA, folK, folB, folP, gch1, APA94734.1, ribD, APA95984.1, ribH, ribE, ribBA, ribH-2, APA98774.1, APA98775.1, ribH-3, ribF, ribBA-2, folC -> Riboflavin metabolic process, and Folate biosynthesis
ribA, APA94734.1, ribD, ribH, ribE, ribBA, ribH-2, APA98774.1, APA98775.1, ribH-3, ribF, ribBA-2 -> Riboflavin metabolic process
ribH, ribE, ribBA, ribH-2, ribBA-2 -> Riboflavin biosynthesis
folK, folB, folP, gch1, APA95984.1, folC -> Folate biosynthesis, and Folylpolyglutamate synthetase, conserved site
coaX, panD, panC, APA94411.1, coaA, panB, APA98166.1, coaD -> Pantothenate metabolic process, and Coenzyme A biosynthesis
APA98085.1, APA98086.1, APA98087.1, APA98088.1, APA98089.1, APA98090.1, APA98091.1, APA98092.1, APA98093.1, APA98094.1, ach1, APA98096.1, APA98097.1, APA98098.1, fabM, APA98100.1, APA98101.1, APA98102.1, APA98103.1 -> Mixed, incl. enoyl-CoA hydratase activity, and Synthesis and degradation of ketone bodies
npdA, nudC, APA97515.1, nadA, APA97517.1, nadC, qns1, pncC, nadE, nadD, pncB, APB01188.1, APB01290.1, APB01291.1, pntB -> Nicotinate and nicotinamide metabolism
npdA, nudC, qns1, nadE, nadD -> NAD(+) synthetase, and Cytidylyltransferase-like
APA97515.1, nadA, APA97517.1, nadC, pncC, pncB, APB01188.1 -> Pyridine nucleotide biosynthetic process
rsgA, thiE, thiO, thiS, thiG, thiD, thiC, APA96178.1, APA96620.1, phoA, thiL -> Thiamine metabolism
thiE, thiO, thiS, thiG, thiD, thiC -> Thiamine metabolism
APA98086.1, APA98088.1, APA98089.1, APA98090.1, APA98091.1, APA98092.1, APA98093.1, ach1, APA98096.1, APA98097.1, APA98098.1 -> Mixed, incl. Synthesis and degradation of ketone bodies, and Nodulation protein N-like
murB, hprT, tilS, APA94431.1, dacB, mrcA, APA94557.1, APA95215.1, APA95570.1, APA95622.1, bacA, APA96601.1, APA96603.1, APA96604.1, ftsE, APA96606.1, APA96608.1, murG, APA96788.1, APA97035.1, mraZ, mraW, APA97400.1, APA97401.1, murE-2, murF, mraY, murD, ftsW, murC, APA97408.1, ftsZ, APA97410.1, APA97411.1, sepF, APA97413.1, APA97414.1, APA97415.1, APA98225.1, APA98258.1, dacC, uppP, mraY-2, APA99210.1, APA99407.1, APB00414.1, rseP, ddl, APB01092.1, murA, APB01385.1, mraY-3, APB01472.1, APB01859.1 -> Mixed, incl. Peptidoglycan biosynthesis, and Cell division
murB, mrcA, APA94557.1, APA95215.1, APA95570.1, APA95622.1, bacA, APA96601.1, APA96603.1, APA96604.1, ftsE, APA96606.1, APA96608.1, murG, APA96788.1, mraZ, mraW, APA97400.1, APA97401.1, murE-2, murF, mraY, murD, ftsW, murC, APA97408.1, ftsZ, APA97410.1, APA97411.1, sepF, APA97413.1, APA97414.1, APA97415.1, APA98258.1, uppP, mraY-2, APB00414.1, rseP, ddl, APB01092.1, murA, mraY-3, APB01472.1, APB01859.1 -> Mixed, incl. Cell shape, and Penicillin-binding protein, transpeptidase
murB, mrcA, APA94557.1, APA95215.1, APA95570.1, APA95622.1, bacA, murG, APA96788.1, mraZ, mraW, APA97400.1, APA97401.1, murE-2, murF, mraY, murD, ftsW, murC, APA97408.1, ftsZ, APA97410.1, APA97411.1, sepF, APA97413.1, APA97414.1, APA98258.1, uppP, mraY-2, APB00414.1, rseP, ddl, APB01092.1, murA, mraY-3, APB01472.1, APB01859.1 -> Mixed, incl. Cell shape, and Penicillin-binding protein, transpeptidase
APA98089.1, APA98090.1, APA98096.1, APA98097.1, APA98098.1 -> Synthesis and degradation of ketone bodies, and Enoyl-CoA hydratase, C-terminal
murB, mrcA, APA94557.1, murG, APA96788.1, mraZ, mraW, APA97400.1, APA97401.1, murE-2, murF, mraY, murD, ftsW, murC, APA97408.1, ftsZ, APA97410.1, APA97411.1, sepF, APA97413.1, APA97414.1, mraY-2, APB00414.1, ddl, APB01092.1, murA, mraY-3, APB01472.1, APB01859.1 -> Cell shape, and Penicillin-binding protein, transpeptidase
murB, mrcA, APA94557.1, murG, APA96788.1, APA97401.1, murE-2, murF, mraY, murD, ftsW, murC, APA97408.1, mraY-2, APB00414.1, ddl, APB01092.1, murA, mraY-3, APB01472.1, APB01859.1 -> Cell shape, and Penicillin-binding protein, transpeptidase
murB, murG, APA97401.1, murE-2, murF, mraY, murD, ftsW, murC, APA97408.1, mraY-2, ddl, murA, mraY-3, APB01472.1, APB01859.1 -> Cell shape
murG, APA97401.1, murE-2, murF, mraY, murD, ftsW, murC, APA97408.1, mraY-2, mraY-3 -> Cell shape
murE-2, murF, mraY, murD, murC -> Mur ligase, C-terminal domain superfamily
mrcA, APA94557.1, APA96788.1, APB00414.1, APB01092.1 -> Penicillin-binding protein, transpeptidase
ftsZ, APA97410.1, APA97411.1, sepF, APA97413.1, APA97414.1 -> Mixed, incl. Septation, and CCB3/YggT
APA96601.1, APA96603.1, APA96604.1, ftsE, APA96606.1 -> Mixed, incl. Mechanosensitive ion channel MscS, C-terminal, and FtsX-like permease family
hprT, tilS, APA94431.1, dacB, dacC, APA99210.1, APB01385.1 -> Mixed, incl. Serine-type exopeptidase activity, and Zincin-like metallopeptidase
APA94523.1, amiA, APA94826.1, APA94827.1, APA95587.1, APA95588.1, APA95616.1, APA95949.1, APA96909.1, APA97012.1, APA97369.1, APA97370.1, APA97371.1, APA97372.1, APA97420.1, APA97580.1, APA97932.1, APA98963.1, APA99638.1, APB01607.1 -> Mixed, incl. NlpC/P60 family, and N-acetylmuramoyl-L-alanine amidase activity
APA94523.1, amiA, APA94826.1, APA94827.1, APA95616.1, APA95949.1, APA96909.1, APA97012.1, APA97420.1, APA97580.1, APA97932.1, APA98963.1, APA99638.1, APB01607.1 -> Mixed, incl. N-acetylmuramoyl-L-alanine amidase activity, and NlpC/P60 family
APA95616.1, APA95949.1, APA97420.1, APA97580.1, APA97932.1, APA98963.1, APB01607.1 -> Mixed, incl. NlpC/P60 family, and ADP-ribosyltransferase exoenzyme
amiA, APA94826.1, APA94827.1, APA96909.1, APA97012.1 -> N-acetylmuramoyl-L-alanine amidase activity
APA94454.1, APA94455.1, APA98248.1, APB00454.1, APB01676.1 -> Peptidase M23, and MrfA-like Zn-binding domain
APA97428.1, APA97429.1, APA97430.1, APA98536.1, APA98537.1 -> Mixed, incl. Peptidoglycan binding, and Peptidoglycan glycosyltransferase activity
APA95342.1, APB01225.1, wecA, tsaC, APB01228.1 -> Domain of unknown function DUF427, and Telomere recombination
dcd, APA95477.1, dusB, APA95479.1, APA95481.1, tmk, APA97783.1, dut, nrdR, nrdB, APB00742.1, nrdA, nrdI, APB00745.1, ndk, APB00941.1, APB00942.1, nrdD, APB00944.1, APB00945.1, APB01129.1, APB01130.1 -> Mixed, incl. Deoxyribonucleotide biosynthetic process, and Acyl-[acyl-carrier-protein] desaturase activity
dcd, tmk, APA97783.1, dut, nrdR, nrdB, APB00742.1, nrdA, nrdI, APB00745.1, ndk, APB00941.1, APB00942.1, nrdD, APB00944.1, APB00945.1 -> Mixed, incl. Deoxyribonucleotide biosynthetic process, and Oxidoreductase activity, acting on CH or CH2 groups, disulfide as acceptor
dcd, tmk, APA97783.1, dut, nrdR, nrdB, APB00742.1, nrdA, nrdI, APB00745.1, ndk -> Mixed, incl. Deoxyribonucleotide biosynthetic process, and Nucleoside diphosphate kinase
nrdR, nrdB, nrdA, nrdI, APB00745.1 -> Ribonucleoside-diphosphate reductase activity, and Glutaredoxin
